Glycerolipid metabolism - Leptospira mayottensis
KEGG pathway lmay00561
Organism: Leptospira mayottensis (Prokaryotes > Bacteria > Spirochaetota > Leptospira)
The steps and any description are KEGG's general ones. This genome's genes are matched to them by orthology.
Class: Metabolism > Lipid metabolism

Reactions:
* 1-Acyl-sn-glycerol 3-phosphate => Phosphatidate. Phosphatidate + CoA <=> 1-Acyl-sn-glycerol 3-phosphate + Acyl-CoA (R02241, EC 2.3.1.51). Catalysed by 1-acyl-sn-glycerol-3-phosphate acyltransferase: DPV73_10995.
* Glycerol => sn-Glycerol 3-phosphate. ATP + Glycerol <=> ADP + sn-Glycerol 3-phosphate (R00847, EC 2.7.1.30). Catalysed by glycerol kinase: DPV73_02475, glpK (DPV73_13595).
* Acyl phosphate + sn-Glycerol 3-phosphate => 1-Acyl-sn-glycerol 3-phosphate. Acyl phosphate + sn-Glycerol 3-phosphate <=> 1-Acyl-sn-glycerol 3-phosphate + Orthophosphate (R12241, EC 2.3.1.275). Catalysed by acyl phosphate:glycerol-3-phosphate acyltransferase: DPV73_11470.
* Digalactosyl-diacylglycerol => 1,2-Diacyl-3-beta-D-galactosyl-sn-glycerol. Digalactosyl-diacylglycerol + H2O <=> 1,2-Diacyl-3-beta-D-galactosyl-sn-glycerol + D-Galactose (R04470, EC 3.2.1.22). Catalysed by alpha-galactosidase: DPV73_00570.
* D-Glyceraldehyde <=> D-Glycerate. D-Glyceraldehyde + NAD+ + H2O <=> D-Glycerate + NADH + H+ (R01752, EC 1.2.1.3). Catalysed by aldehyde dehydrogenase (NAD+): DPV73_02815.
* D-Glycerate => 2-Phospho-D-glycerate. D-Glycerate + ATP <=> 2-Phospho-D-glycerate + ADP (R08572, EC 2.7.1.165). Catalysed by glycerate 2-kinase: DPV73_12085.
* Acyl-[acyl-carrier protein] => Acyl phosphate. Acyl-[acyl-carrier protein] + Orthophosphate <=> Acyl phosphate + Acyl-carrier protein (R12240, EC 2.3.1.274). Catalysed by phosphate acyltransferase: DPV73_16985.
